Small 40S Ribosomal Subunit

Organism: Bos taurus

Subunits
40S ribosomal protein S2 (RPS2, UniProt O18789)
40S ribosomal protein S3 (RPS3, UniProt Q3T169), EC 4.2.99.18. Involved in translation as a component of the 40S small ribosomal subunit. Has endonuclease activity and plays a role in repair of damaged DNA. Cleaves phosphodiester bonds of DNAs containing altered bases with broad specificity and cleaves supercoiled DNA more efficiently than relaxed DNA. Displays high binding affinity for 7,8-dihydro-8-oxoguanine (8-oxoG), a common DNA lesion caused by reactive oxygen species (ROS). Has also been shown to bind with similar affinity to intact and damaged DNA. Stimulates the N-glycosylase activity of the base excision protein OGG1. Enhances the uracil excision activity of UNG1. Also stimulates the cleavage of the phosphodiester backbone by APEX1. When located in the mitochondrion, reduces cellular ROS levels and mitochondrial DNA damage. Has also been shown to negatively regulate DNA repair in cells exposed to hydrogen peroxide. Plays a role in regulating transcription as part of the NF-kappa-B p65-p50 complex where it binds to the RELA/p65 subunit, enhances binding of the complex to DNA and promotes transcription of target genes. Represses its own translation by binding to its cognate mRNA. Binds to and protects TP53/p53 from MDM2-mediated ubiquitination. Involved in spindle formation and chromosome movement during mitosis by regulating microtubule polymerization. Involved in induction of apoptosis through its role in activation of CASP8. Induces neuronal apoptosis by interacting with the E2F1 transcription factor and acting synergistically with it to up-regulate pro-apoptotic proteins BCL2L11/BIM and HRK/Dp5. Interacts with TRADD following exposure to UV radiation and induces apoptosis by caspase-dependent JNK activation.
40S ribosomal protein S3a (RPS3A, UniProt Q56JV9). May play a role during erythropoiesis through regulation of transcription factor DDIT3.
40S ribosomal protein S4 (RPS4, UniProt P79103)
40S ribosomal protein S5 (RPS5, UniProt Q5E988)
40S ribosomal protein S6 (RPS6, UniProt Q5E995). May play an important role in controlling cell growth and proliferation through the selective translation of particular classes of mRNA.
40S ribosomal protein S7 (RPS7, UniProt A6H769). Required for rRNA maturation.
40S ribosomal protein S8 (RPS8, UniProt Q5E958)
40S ribosomal protein S9 (RPS9, UniProt A6QLG5)
40S ribosomal protein S10 (RPS10, UniProt Q3T0F4). Component of the 40S ribosomal subunit.
40S ribosomal protein S11 (RPS11, UniProt Q3T0V4)
40S ribosomal protein S12 (RPS12, UniProt Q76I81)
40S ribosomal protein S13 (RPS13, UniProt Q56JX8)
Similar to ribosomal protein S14 (UniProt Q862B7)
40S ribosomal protein S15 (RPS15, UniProt Q56K10)
40S ribosomal protein S15a (RPS15A, UniProt Q76I82)
40S ribosomal protein S16 (RPS16, UniProt Q3T0X6)
40S ribosomal protein S17 (RPS17, UniProt A5PK63)
40S ribosomal protein S18 (RPS18, UniProt Q3T0R1). Located at the top of the head of the 40S subunit, it contacts several helices of the 18S rRNA.
40S ribosomal protein S19 (RPS19, UniProt Q32PD5). Required for pre-rRNA processing and maturation of 40S ribosomal subunits.
40S ribosomal protein S20 (RPS20, UniProt Q3ZBH8)
40S ribosomal protein S21 (RPS21, UniProt Q32PB8)
40S ribosomal protein S23 (RPS23, UniProt Q3T199). Component of the ribosome, a large ribonucleoprotein complex responsible for the synthesis of proteins in the cell. The small ribosomal subunit (SSU) binds messenger RNAs (mRNAs) and translates the encoded message by selecting cognate aminoacyl-transfer RNA (tRNA) molecules. The large subunit (LSU) contains the ribosomal catalytic site termed the peptidyl transferase center (PTC), which catalyzes the formation of peptide bonds, thereby polymerizing the amino acids delivered by tRNAs into a polypeptide chain. The nascent polypeptides leave the ribosome through a tunnel in the LSU and interact with protein factors that function in enzymatic processing, targeting, and the membrane insertion of nascent chains at the exit of the ribosomal tunnel. Plays an important role in translational accuracy.
40S ribosomal protein S24 (RPS24, UniProt Q56JU9). Required for processing of pre-rRNA and maturation of 40S ribosomal subunits.
40S ribosomal protein S25 (RPS25, UniProt Q56JX5)
40S ribosomal protein S26 (RPS26, UniProt Q56JV1)
40S ribosomal protein S27 (RPS27, UniProt Q2KHT7). Component of the small ribosomal subunit (By similarity). Required for proper rRNA processing and maturation of 18S rRNAs (By similarity).
40S ribosomal protein S28 (RPS28, UniProt Q56JX6)
40S ribosomal protein S29 (RPS29, UniProt P62276)
40S ribosomal protein S30 (FAU, UniProt P62866)
40S ribosomal protein SA (RPSA, UniProt P26452). Required for the assembly and/or stability of the 40S ribosomal subunit. Required for the processing of the 20S rRNA-precursor to mature 18S rRNA in a late step of the maturation of 40S ribosomal subunits. Also functions as a cell surface receptor for laminin. Plays a role in cell adhesion to the basement membrane and in the consequent activation of signaling transduction pathways. May play a role in cell fate determination and tissue morphogenesis. Also acts as a receptor for several other ligands, including the pathogenic prion protein, viruses, and bacteria. Acts as a PPP1R16B-dependent substrate of PPP1CA.
Receptor of activated protein C kinase 1 (RACK1, UniProt P63243). Scaffolding protein involved in the recruitment, assembly and/or regulation of a variety of signaling molecules. Interacts with a wide variety of proteins and plays a role in many cellular processes. Component of the 40S ribosomal subunit involved in translational repression (By similarity). Involved in the initiation of the ribosome quality control (RQC), a pathway that takes place when a ribosome has stalled during translation, by promoting ubiquitination of a subset of 40S ribosomal subunits (By similarity). Binds to and stabilizes activated protein kinase C (PKC), increasing PKC-mediated phosphorylation. May recruit activated PKC to the ribosome, leading to phosphorylation of EIF6. Inhibits the activity of SRC kinases including SRC, LCK and YES1. Inhibits cell growth by prolonging the G0/G1 phase of the cell cycle. Enhances phosphorylation of BMAL1 by PRKCA and inhibits transcriptional activity of the BMAL1-CLOCK heterodimer. Facilitates ligand-independent nuclear translocation of AR following PKC activation, represses AR transactivation activity and is required for phosphorylation of AR by SRC. Modulates IGF1R-dependent integrin signaling and promotes cell spreading and contact with the extracellular matrix. Involved in PKC-dependent translocation of ADAM12 to the cell membrane. Promotes the ubiquitination and proteasome-mediated degradation of proteins such as CLEC1B and HIF1A. Required for VANGL2 membrane localization, inhibits Wnt signaling, and regulates cellular polarization and oriented cell division during gastrulation. Required for PTK2/FAK1 phosphorylation and dephosphorylation. Regulates internalization of the muscarinic receptor CHRM2. Promotes apoptosis by increasing oligomerization of BAX and disrupting the interaction of BAX with the anti-apoptotic factor BCL2L. Inhibits TRPM6 channel activity. Regulates cell surface expression of some GPCRs such as TBXA2R. Plays a role in regulation of FLT1-mediated cell migration (By similarity). Involved in the transport of ABCB4 from the Golgi to the apical bile canalicular membrane (By similarity).

Reactions it takes part in
L-Alanyl-tRNA(Ala) + [Large 60S Ribosomal Subunit:Small 40S Ribosomal Subunit:mRNA] => [L-Alanyl-tRNA(Ala):Large 60S Ribosomal Subunit:Small 40S Ribosomal Subunit:mRNA]
L-Arginyl-tRNA(Arg) + [Large 60S Ribosomal Subunit:Small 40S Ribosomal Subunit:mRNA] => [L-Arginyl-tRNA(Arg):Large 60S Ribosomal Subunit:Small 40S Ribosomal Subunit:mRNA]
L-Asparaginyl-tRNA(Asn) + [Large 60S Ribosomal Subunit:Small 40S Ribosomal Subunit:mRNA] => [L-Asparaginyl-tRNA(Asn):Large 60S Ribosomal Subunit:Small 40S Ribosomal Subunit:mRNA]
L-Aspartyl-tRNA(Asp) + [Large 60S Ribosomal Subunit:Small 40S Ribosomal Subunit:mRNA] => [L-Aspartyl-tRNA(Asp):Large 60S Ribosomal Subunit:Small 40S Ribosomal Subunit:mRNA]
L-Cysteinyl-tRNA(Cys) + [Large 60S Ribosomal Subunit:Small 40S Ribosomal Subunit:mRNA] => [L-Cysteinyl-tRNA(Cys):Large 60S Ribosomal Subunit:Small 40S Ribosomal Subunit:mRNA]
L-Glutaminyl-tRNA(Gln) + [Large 60S Ribosomal Subunit:Small 40S Ribosomal Subunit:mRNA] => [L-Glutaminyl-tRNA(Gln):Large 60S Ribosomal Subunit:Small 40S Ribosomal Subunit:mRNA]
L-Glutamyl-tRNA(Glu) + [Large 60S Ribosomal Subunit:Small 40S Ribosomal Subunit:mRNA] => [L-Glutamyl-tRNA(Glu):Large 60S Ribosomal Subunit:Small 40S Ribosomal Subunit:mRNA]
Glycyl-tRNA(Gly) + [Large 60S Ribosomal Subunit:Small 40S Ribosomal Subunit:mRNA] => [Glycyl-tRNA(Gly):Large 60S Ribosomal Subunit:Small 40S Ribosomal Subunit:mRNA]
L-Histidyl-tRNA(His) + [Large 60S Ribosomal Subunit:Small 40S Ribosomal Subunit:mRNA] => [L-Histidyl-tRNA(His):Large 60S Ribosomal Subunit:Small 40S Ribosomal Subunit:mRNA]
L-Isoleucyl-tRNA(Ile) + [Large 60S Ribosomal Subunit:Small 40S Ribosomal Subunit:mRNA] => [L-Isoleucyl-tRNA(Ile):Large 60S Ribosomal Subunit:Small 40S Ribosomal Subunit:mRNA]
L-Leucyl-tRNA(Leu) + [Large 60S Ribosomal Subunit:Small 40S Ribosomal Subunit:mRNA] => [L-Leucyl-tRNA(Leu):Large 60S Ribosomal Subunit:Small 40S Ribosomal Subunit:mRNA]
L-Lysyl-tRNA(Lys) + [Large 60S Ribosomal Subunit:Small 40S Ribosomal Subunit:mRNA] => [L-Lysyl-tRNA(Lys):Large 60S Ribosomal Subunit:Small 40S Ribosomal Subunit:mRNA]
L-Methionyl-tRNA(Met) + [Large 60S Ribosomal Subunit:Small 40S Ribosomal Subunit:mRNA] => [L-Methionyl-tRNA(Met):Large 60S Ribosomal Subunit:Small 40S Ribosomal Subunit:mRNA]
L-Phenylalanyl-tRNA(Phe) + [Large 60S Ribosomal Subunit:Small 40S Ribosomal Subunit:mRNA] => [L-Phenylalanyl-tRNA(Phe):Large 60S Ribosomal Subunit:Small 40S Ribosomal Subunit:mRNA]
L-Prolyl-tRNA(Pro) + [Large 60S Ribosomal Subunit:Small 40S Ribosomal Subunit:mRNA] => [L-Prolyl-tRNA(Pro):Large 60S Ribosomal Subunit:Small 40S Ribosomal Subunit:mRNA]
L-Seryl-tRNA(Ser) + [Large 60S Ribosomal Subunit:Small 40S Ribosomal Subunit:mRNA] => [L-Seryl-tRNA(Ser):Large 60S Ribosomal Subunit:Small 40S Ribosomal Subunit:mRNA]
L-Threonyl-tRNA(Thr) + [Large 60S Ribosomal Subunit:Small 40S Ribosomal Subunit:mRNA] => [L-Threonyl-tRNA(Thr):Large 60S Ribosomal Subunit:Small 40S Ribosomal Subunit:mRNA]
L-Tryptophyl-tRNA(Trp) + [Large 60S Ribosomal Subunit:Small 40S Ribosomal Subunit:mRNA] => [L-Tryptophyl-tRNA(Trp):Large 60S Ribosomal Subunit:Small 40S Ribosomal Subunit:mRNA]
L-Tyrosyl-tRNA(Tyr) + [Large 60S Ribosomal Subunit:Small 40S Ribosomal Subunit:mRNA] => [L-Tyrosyl-tRNA(Tyr):Large 60S Ribosomal Subunit:Small 40S Ribosomal Subunit:mRNA]
L-Valyl-tRNA(Val) + [Large 60S Ribosomal Subunit:Small 40S Ribosomal Subunit:mRNA] => [L-Valyl-tRNA(Val):Large 60S Ribosomal Subunit:Small 40S Ribosomal Subunit:mRNA]